A KEGG organism pathway
Organism: Typha angustifolia (narrow-leaf cattail) (Eukaryotes > Plants > Monocots > Cattail family)
Genes are placed on KEGG's reference pathway by orthology. The organism may not use every step.
Only part of this genome's gene assignments is listed here.

## Genes
* 140769014: rac-like GTP-binding protein 5 [K04392]
* 140767153: actin related protein 2/3 complex, subunit 5 [K05754]
* 140771969: actin related protein 2/3 complex, subunit 4 [K05755]
* 140772238: actin related protein 2/3 complex, subunit 3 [K05756]
* 140770111: actin related protein 2/3 complex, subunit 1A/1B [K05757]
* 140761949: actin-related protein 2/3 complex subunit 2B isoform X1 [K05758]
* 140774892: actin-related protein 2/3 complex subunit 2A isoform X1 [K05758]
* 140774323: mitotic spindle assembly checkpoint protein MAD2B [K13728]
* 140765694: actin-related protein 2 [K17260]

This pathway is Bacterial invasion of epithelial cells - Typha angustifolia (narrow-leaf cattail).
KEGG pathway tang05100
Class: Human Diseases > Infectious disease: bacterial
